Terpenoid backbone biosynthesis in Paenibacillus lactis 154
Subsystem of AGORA2 Paenibacillus lactis 154, a genome-scale metabolic model of Paenibacillus lactis 154, version 2.01. It holds 14 reactions and 11 genes.
Reactions are grouped by the subsystem they have in other AGORA2 strains.

1. 1-deoxy-D-xylulose 5-phosphate synthase (DXPS), EC 4.1.3.37
   Glyceraldehyde 3-phosphate + proton + Pyruvate => Carbon dioxide + 1-deoxy-D-xylulose 5-phosphate  (cytoplasm)
   Genes: 743719.3.2584.peg

2. 1-deoxy-D-xylulose reductoisomerase, reversible (DXPRIr), EC 1.1.1.267
   1-deoxy-D-xylulose 5-phosphate + proton + Nicotinamide adenine dinucleotide phosphate - reduced <=> 2-C-methyl-D-erythritol 4-phosphate + Nicotinamide adenine dinucleotide phosphate  (cytoplasm)
   Genes: g.27495.CDS.1691

3. 2-C-methyl-D-erythritol 4-phosphate cytidylyltransferase (MEPCT), EC 2.7.7.60
   2-C-methyl-D-erythritol 4-phosphate + CTP + proton => 4-(cytidine 5-diphospho)-2-C-methyl-D-erythritol + Diphosphate  (cytoplasm)
   Genes: g.27495.CDS.5471

4. 4-(cytidine 5-diphospho)-2-C-methyl-D-erythritol kinase (CDPMEK), EC 2.7.1.148
   4-(cytidine 5-diphospho)-2-C-methyl-D-erythritol + ATP => 2-phospho-4-(cytidine 5-diphospho)-2-C-methyl-D-erythritol + ADP + proton  (cytoplasm)
   Genes: g.27495.CDS.5599

5. 2-C-methyl-D-erythritol 2,4-cyclodiphosphate synthase (MECDPS), EC 4.6.1.12
   2-phospho-4-(cytidine 5-diphospho)-2-C-methyl-D-erythritol => 2-C-methyl-D-erythritol 2,4-cyclodiphosphate + CMP  (cytoplasm)
   Genes: g.27495.CDS.5194

6. 2C-methyl-D-erythritol 2,4 cyclodiphosphate dehydratase (MECDPDH2), EC 1.17.7.1
   2-C-methyl-D-erythritol 2,4-cyclodiphosphate + Nicotinamide adenine dinucleotide - reduced => 1-hydroxy-2-methyl-2-(E)-butenyl 4-diphosphate + Water + Nicotinamide adenine dinucleotide  (cytoplasm)
   Genes: g.27495.CDS.3827

7. 1-hydroxy-2-methyl-2-(E)-butenyl 4-diphosphate reductase (dmpp) (DMPPS), EC 1.17.1.2
   1-hydroxy-2-methyl-2-(E)-butenyl 4-diphosphate + proton + Nicotinamide adenine dinucleotide - reduced => Dimethylallyl diphosphate + Water + Nicotinamide adenine dinucleotide  (cytoplasm)
   Genes: g.27495.CDS.44

8. 4-hydroxy-3-methylbut-2-enyl diphosphate reductase (NADP), reversible (DMPPS2r), EC 1.17.1.2
   1-hydroxy-2-methyl-2-(E)-butenyl 4-diphosphate + proton + Nicotinamide adenine dinucleotide phosphate - reduced <=> Dimethylallyl diphosphate + Water + Nicotinamide adenine dinucleotide phosphate  (cytoplasm)
   Genes: g.27495.CDS.44

9. 1-hydroxy-2-methyl-2-(E)-butenyl 4-diphosphate reductase (ipdp) (IPDPS), EC 1.17.1.2
   1-hydroxy-2-methyl-2-(E)-butenyl 4-diphosphate + proton + Nicotinamide adenine dinucleotide - reduced => Water + Isopentenyl diphosphate + Nicotinamide adenine dinucleotide  (cytoplasm)
   Genes: g.27495.CDS.44

10. geranylgeranyltranstransferase (GGTT), EC 2.5.1.81
   2-trans,6-trans,10-trans-geranylgeranyl diphosphate(3-) + Isopentenyl diphosphate => all-trans-Pentaprenyl diphosphate + Diphosphate  (cytoplasm)
   Genes: g.27495.CDS.2587 or g.27495.CDS.3260 or g.27495.CDS.2771 or g.27495.CDS.2198

11. trans-pentaprenyltranstransferase (PPTT), EC 2.5.1.90
   Isopentenyl diphosphate + all-trans-Pentaprenyl diphosphate => all-trans-Hexaprenyl diphosphate + Diphosphate  (cytoplasm)
   Genes: g.27495.CDS.2587 or g.27495.CDS.3260 or g.27495.CDS.2771 or g.27495.CDS.2198

12. trans-hexaprenyltranstransferase (HEXTT), EC 2.5.1.30
   all-trans-Hexaprenyl diphosphate + Isopentenyl diphosphate => all-trans-Heptaprenyl diphosphate + Diphosphate  (cytoplasm)
   Genes: g.27495.CDS.2587 or g.27495.CDS.3260 or (g.27495.CDS.2771 and g.27495.CDS.2198)

13. all-trans-Heptaprenyltransferase (HETT), EC 2.5.1.90
   all-trans-Heptaprenyl diphosphate + Isopentenyl diphosphate => all-trans-Octaprenyl diphosphate + Diphosphate  (cytoplasm)
   Genes: g.27495.CDS.3260 or g.27495.CDS.2587

14. isopentenyl-diphosphateNAD(P)+ oxidoreductase (IPDPS2), EC 1.17.1.2
   1-hydroxy-2-methyl-2-(E)-butenyl 4-diphosphate + proton + Nicotinamide adenine dinucleotide phosphate - reduced => Water + Isopentenyl diphosphate + Nicotinamide adenine dinucleotide phosphate  (cytoplasm)
   Genes: g.27495.CDS.44